KDO(2)-lipid A biosynthesis in Sphingobium herbicidovorans NBRC 16415

Class: Glycolipid biosynthesis. Proteins placed by automatic annotation (unreviewed entries).

Other members. Genes: acpP (BV98_002528, A0A086P8K3)
